Organism: Mus musculus (translated from human by orthology)

Regulation collected from pathway and interaction resources:
- Myc (Myc proto-oncogene protein) induces transcription of [this gene product] [DoRothEA-A, HTRI, HTRIdb, RegNetwork, TRED, DoRothEA confidence A; PMID 12747840]

Target: Mterf1a
Identifier: Q8CHZ9
Protein name: Transcription termination factor 1a, mitochondrial